Organism: Pterocles gutturalis. Proteins placed by automatic annotation (unreviewed entries).

Other members. Genes: N339_10102 (A0A093BY32), N339_12563 (A0A093CA72), N339_08200 (A0A093CFI5)

Pathway: 5-methoxycarbonylmethyl-2-thiouridine-tRNA biosynthesis (trna modification) in Pterocles gutturalis.
